# Alanine, aspartate and glutamate metabolism - Wujia chipingensis
KEGG pathway wcp00250
Organism: Wujia chipingensis (Prokaryotes > Bacteria > Clostridia > Wujia)
Genes are placed on KEGG's reference pathway by orthology. The organism may not use every step.
Class: Metabolism > Amino acid metabolism

## Reactions
* L-Glutamate <=> Ammonia + 2-Oxoglutarate. L-Glutamate + NADP+ + H2O <=> 2-Oxoglutarate + Ammonia + NADPH + H+ (R00248, EC 1.4.1.13, 1.4.1.4). Catalysed by glutamate dehydrogenase (NADP+): gdhA (H9Q76_01845); glutamate synthase (NADPH) small chain: gltA (H9Q76_05150), H9Q76_10610.
* L-Glutamine + 2-Oxoglutarate => L-Glutamate. 2 L-Glutamate + NADP+ <=> L-Glutamine + 2-Oxoglutarate + NADPH + H+ (R00114, EC 1.4.1.13). Catalysed by glutamate synthase (NADPH) small chain: gltA, H9Q76_10610.
* L-Glutamate => L-Glutamine. ATP + L-Glutamate + Ammonia <=> ADP + Orthophosphate + L-Glutamine (R00253, EC 6.3.1.2). Catalysed by glutamine synthetase: H9Q76_08535, H9Q76_12620.
* L-Glutamine => Ammonia + L-Glutamate. L-Glutamine + H2O <=> L-Glutamate + Ammonia (R00256, EC 6.3.5.5). Catalysed by carbamoyl-phosphate synthase large subunit: carB (H9Q76_05175), carB (H9Q76_10205); carbamoyl-phosphate synthase small subunit: H9Q76_05170.
* L-Glutamine => Carbamoyl phosphate. 2 ATP + L-Glutamine + HCO3- + H2O <=> 2 ADP + Orthophosphate + L-Glutamate + Carbamoyl phosphate (R00575, EC 6.3.5.5). Catalysed by carbamoyl-phosphate synthase large subunit: carB; carbamoyl-phosphate synthase small subunit: H9Q76_05170.
* L-Glutamine => D-Glucosamine 6-phosphate. L-Glutamine + D-Fructose 6-phosphate <=> L-Glutamate + D-Glucosamine 6-phosphate (R00768, EC 2.6.1.16). Catalysed by glutamine---fructose-6-phosphate transaminase (isomerizing): glmS (H9Q76_00535).
* L-Glutamine => 5-Phosphoribosylamine. 5-Phosphoribosylamine + Diphosphate + L-Glutamate <=> L-Glutamine + 5-Phospho-alpha-D-ribose 1-diphosphate + H2O (R01072, EC 2.4.2.14). Catalysed by amidophosphoribosyltransferase: purF (H9Q76_04330), H9Q76_10145.
* L-Aspartate <=> Oxaloacetate. L-Aspartate + 2-Oxoglutarate <=> Oxaloacetate + L-Glutamate (R00355, EC 2.6.1.1). Catalysed by aspartate aminotransferase: H9Q76_00125.
* L-Aspartate => Oxaloacetate. L-Aspartate + H2O + Oxygen <=> Oxaloacetate + Ammonia + Hydrogen peroxide (R00357, EC 1.4.3.16). Catalysed by L-aspartate oxidase: H9Q76_06960.
* L-Aspartate <=> L-Asparagine. ATP + L-Aspartate + L-Glutamine + H2O <=> AMP + Diphosphate + L-Asparagine + L-Glutamate (R00578, EC 6.3.5.4). Catalysed by asparagine synthase (glutamine-hydrolysing): asnB (H9Q76_06335).
* L-Aspartate => N6-(1,2-Dicarboxyethyl)-AMP. GTP + IMP + L-Aspartate <=> GDP + Orthophosphate + N6-(1,2-Dicarboxyethyl)-AMP (R01135, EC 6.3.4.4). Catalysed by adenylosuccinate synthase: H9Q76_04340, H9Q76_07815.
* N6-(1,2-Dicarboxyethyl)-AMP => Fumarate. N6-(1,2-Dicarboxyethyl)-AMP <=> Fumarate + AMP (R01083, EC 4.3.2.2). Catalysed by adenylosuccinate lyase: H9Q76_04335.
* L-Aspartate => N-Carbamoyl-L-aspartate. Carbamoyl phosphate + L-Aspartate <=> Orthophosphate + N-Carbamoyl-L-aspartate (R01397, EC 2.1.3.2). Catalysed by aspartate carbamoyltransferase catalytic subunit: pyrB (H9Q76_00750); aspartate carbamoyltransferase regulatory subunit: H9Q76_00755.
* L-Aspartate => N-(L-Arginino)succinate. ATP + L-Citrulline + L-Aspartate <=> AMP + Diphosphate + N-(L-Arginino)succinate (R01954, EC 6.3.4.5). Catalysed by argininosuccinate synthase: H9Q76_03195.
* N-(L-Arginino)succinate => Fumarate. N-(L-Arginino)succinate <=> Fumarate + L-Arginine (R01086, EC 4.3.2.1). Catalysed by argininosuccinate lyase: argH (H9Q76_08870).
